Fatty acid biosynthesis - Blochmannia endosymbiont of Colobopsis nipponica
KEGG pathway bec00061
Organism: Blochmannia endosymbiont of Colobopsis nipponica (Prokaryotes > Bacteria > Enterobacteria > Blochmanniella)
Derived from the reference map by orthology, which does not show that the pathway is active here.
Class: Metabolism > Lipid metabolism

[Fatty acid biosynthesis, elongation (module M00083, complete in this genome)]
1. Acetyl-[acyl-carrier protein] + Malonyl-[acyl-carrier protein] => Acetoacetyl-[acp]. Acetyl-[acyl-carrier protein] + Malonyl-[acyl-carrier protein] <=> Acetoacetyl-[acp] + CO2 + Acyl-carrier protein (R04355, EC 2.3.1.41). Catalysed by 3-oxoacyl-[acyl-carrier-protein] synthase I: fabB (GN160_03020).
2. Acetoacetyl-[acp] <=> (3R)-3-Hydroxybutanoyl-[acyl-carrier protein]. (3R)-3-Hydroxybutanoyl-[acyl-carrier protein] + NADP+ <=> Acetoacetyl-[acp] + NADPH + H+ (R04533, EC 1.1.1.100). Catalysed by 3-oxoacyl-[acyl-carrier protein] reductase: fabG (GN160_00225).
3. (3R)-3-Hydroxybutanoyl-[acyl-carrier protein] <=> But-2-enoyl-[acyl-carrier protein]. (3R)-3-Hydroxybutanoyl-[acyl-carrier protein] <=> But-2-enoyl-[acyl-carrier protein] + H2O (R04428, EC 4.2.1.59). Catalysed by 3-hydroxyacyl-[acyl-carrier protein] dehydratase / trans-2-decenoyl-[acyl-carrier protein] isomerase: fabA (GN160_00150); 3-hydroxyacyl-[acyl-carrier-protein] dehydratase: fabZ (GN160_00820).
4. But-2-enoyl-[acyl-carrier protein] <=> Butyryl-[acp]. Butyryl-[acp] + NAD+ <=> But-2-enoyl-[acyl-carrier protein] + NADH + H+ (R04429, EC 1.3.1.9). Catalysed by enoyl-[acyl-carrier protein] reductase I: GN160_00145. Alternatively: Butyryl-[acp] + NADP+ <=> But-2-enoyl-[acyl-carrier protein] + NADPH + H+ (R04430, EC 1.3.1.10). Catalysed by enoyl-[acyl-carrier protein] reductase I: GN160_00145.
5. Butyryl-[acp] + Malonyl-[acyl-carrier protein] => 3-Oxohexanoyl-[acp]. Butyryl-[acp] + Malonyl-[acyl-carrier protein] <=> 3-Oxohexanoyl-[acp] + CO2 + Acyl-carrier protein (R04952, EC 2.3.1.41). Catalysed by 3-oxoacyl-[acyl-carrier-protein] synthase I: fabB.
6. 3-Oxohexanoyl-[acp] <=> (3R)-3-Hydroxyhexanoyl-[acyl-carrier protein]. (3R)-3-Hydroxyhexanoyl-[acyl-carrier protein] + NADP+ <=> 3-Oxohexanoyl-[acp] + NADPH + H+ (R04953, EC 1.1.1.100). Catalysed by 3-oxoacyl-[acyl-carrier protein] reductase: fabG.
7. (3R)-3-Hydroxyhexanoyl-[acyl-carrier protein] <=> trans-Hex-2-enoyl-[acp]. (3R)-3-Hydroxyhexanoyl-[acyl-carrier protein] <=> trans-Hex-2-enoyl-[acp] + H2O (R04954, EC 4.2.1.59). Catalysed by 3-hydroxyacyl-[acyl-carrier protein] dehydratase / trans-2-decenoyl-[acyl-carrier protein] isomerase: fabA; 3-hydroxyacyl-[acyl-carrier-protein] dehydratase: fabZ.
8. trans-Hex-2-enoyl-[acp] <=> Hexanoyl-[acp]. Hexanoyl-[acp] + NAD+ <=> trans-Hex-2-enoyl-[acp] + NADH + H+ (R04955, EC 1.3.1.9). Catalysed by enoyl-[acyl-carrier protein] reductase I: GN160_00145. Alternatively: Hexanoyl-[acp] + NADP+ <=> trans-Hex-2-enoyl-[acp] + NADPH + H+ (R04956, EC 1.3.1.10). Catalysed by enoyl-[acyl-carrier protein] reductase I: GN160_00145.
9. Hexanoyl-[acp] + Malonyl-[acyl-carrier protein] => 3-Oxooctanoyl-[acp]. Hexanoyl-[acp] + Malonyl-[acyl-carrier protein] <=> 3-Oxooctanoyl-[acp] + CO2 + Acyl-carrier protein (R04957, EC 2.3.1.41). Catalysed by 3-oxoacyl-[acyl-carrier-protein] synthase I: fabB.
10. 3-Oxooctanoyl-[acp] <=> (3R)-3-Hydroxyoctanoyl-[acyl-carrier protein]. (3R)-3-Hydroxyoctanoyl-[acyl-carrier protein] + NADP+ <=> 3-Oxooctanoyl-[acp] + NADPH + H+ (R04536, EC 1.1.1.100). Catalysed by 3-oxoacyl-[acyl-carrier protein] reductase: fabG.
11. (3R)-3-Hydroxyoctanoyl-[acyl-carrier protein] <=> trans-Oct-2-enoyl-[acp]. (3R)-3-Hydroxyoctanoyl-[acyl-carrier protein] <=> trans-Oct-2-enoyl-[acp] + H2O (R04537, EC 4.2.1.59). Catalysed by 3-hydroxyacyl-[acyl-carrier protein] dehydratase / trans-2-decenoyl-[acyl-carrier protein] isomerase: fabA; 3-hydroxyacyl-[acyl-carrier-protein] dehydratase: fabZ.
12. trans-Oct-2-enoyl-[acp] <=> Octanoyl-[acp]. Octanoyl-[acp] + NAD+ <=> trans-Oct-2-enoyl-[acp] + NADH + H+ (R04958, EC 1.3.1.9). Catalysed by enoyl-[acyl-carrier protein] reductase I: GN160_00145. Alternatively: Octanoyl-[acp] + NADP+ <=> trans-Oct-2-enoyl-[acp] + NADPH + H+ (R04959, EC 1.3.1.10). Catalysed by enoyl-[acyl-carrier protein] reductase I: GN160_00145.
13. Octanoyl-[acp] + Malonyl-[acyl-carrier protein] => 3-Oxodecanoyl-[acp]. Octanoyl-[acp] + Malonyl-[acyl-carrier protein] <=> 3-Oxodecanoyl-[acp] + CO2 + Acyl-carrier protein (R04960, EC 2.3.1.41). Catalysed by 3-oxoacyl-[acyl-carrier-protein] synthase I: fabB.
14. 3-Oxodecanoyl-[acp] <=> (3R)-3-Hydroxydecanoyl-[acyl-carrier protein]. (3R)-3-Hydroxydecanoyl-[acyl-carrier protein] + NADP+ <=> 3-Oxodecanoyl-[acp] + NADPH (R04534, EC 1.1.1.100). Catalysed by 3-oxoacyl-[acyl-carrier protein] reductase: fabG.
15. (3R)-3-Hydroxydecanoyl-[acyl-carrier protein] <=> trans-Dec-2-enoyl-[acp]. (3R)-3-Hydroxydecanoyl-[acyl-carrier protein] <=> trans-Dec-2-enoyl-[acp] + H2O (R04535, EC 4.2.1.59). Catalysed by 3-hydroxyacyl-[acyl-carrier protein] dehydratase / trans-2-decenoyl-[acyl-carrier protein] isomerase: fabA; 3-hydroxyacyl-[acyl-carrier-protein] dehydratase: fabZ.
16. trans-Dec-2-enoyl-[acp] <=> Decanoyl-[acp]. Decanoyl-[acp] + NAD+ <=> trans-Dec-2-enoyl-[acp] + NADH + H+ (R04961, EC 1.3.1.9). Catalysed by enoyl-[acyl-carrier protein] reductase I: GN160_00145. Alternatively: Decanoyl-[acp] + NADP+ <=> trans-Dec-2-enoyl-[acp] + NADPH + H+ (R04962, EC 1.3.1.10). Catalysed by enoyl-[acyl-carrier protein] reductase I: GN160_00145.
17. Decanoyl-[acp] + Malonyl-[acyl-carrier protein] => 3-Oxododecanoyl-[acp]. Decanoyl-[acp] + Malonyl-[acyl-carrier protein] <=> 3-Oxododecanoyl-[acp] + CO2 + Acyl-carrier protein (R04963, EC 2.3.1.41). Catalysed by 3-oxoacyl-[acyl-carrier-protein] synthase I: fabB.
18. 3-Oxododecanoyl-[acp] <=> (3R)-3-Hydroxydodecanoyl-[acyl-carrier protein]. (3R)-3-Hydroxydodecanoyl-[acyl-carrier protein] + NADP+ <=> 3-Oxododecanoyl-[acp] + NADPH + H+ (R04964, EC 1.1.1.100). Catalysed by 3-oxoacyl-[acyl-carrier protein] reductase: fabG.
19. (3R)-3-Hydroxydodecanoyl-[acyl-carrier protein] <=> trans-Dodec-2-enoyl-[acp]. (3R)-3-Hydroxydodecanoyl-[acyl-carrier protein] <=> trans-Dodec-2-enoyl-[acp] + H2O (R04965, EC 4.2.1.59). Catalysed by 3-hydroxyacyl-[acyl-carrier protein] dehydratase / trans-2-decenoyl-[acyl-carrier protein] isomerase: fabA; 3-hydroxyacyl-[acyl-carrier-protein] dehydratase: fabZ.
20. trans-Dodec-2-enoyl-[acp] <=> Dodecanoyl-[acyl-carrier protein]. Dodecanoyl-[acyl-carrier protein] + NAD+ <=> trans-Dodec-2-enoyl-[acp] + NADH + H+ (R04724, EC 1.3.1.9). Catalysed by enoyl-[acyl-carrier protein] reductase I: GN160_00145. Alternatively: Dodecanoyl-[acyl-carrier protein] + NADP+ <=> trans-Dodec-2-enoyl-[acp] + NADPH + H+ (R04725, EC 1.3.1.10). Catalysed by enoyl-[acyl-carrier protein] reductase I: GN160_00145.
21. Dodecanoyl-[acyl-carrier protein] + Malonyl-[acyl-carrier protein] => 3-Oxotetradecanoyl-[acp]. Dodecanoyl-[acyl-carrier protein] + Malonyl-[acyl-carrier protein] <=> 3-Oxotetradecanoyl-[acp] + CO2 + Acyl-carrier protein (R04726, EC 2.3.1.41). Catalysed by 3-oxoacyl-[acyl-carrier-protein] synthase I: fabB.
22. 3-Oxotetradecanoyl-[acp] <=> (3R)-3-Hydroxytetradecanoyl-[acyl-carrier protein]. (3R)-3-Hydroxytetradecanoyl-[acyl-carrier protein] + NADP+ <=> 3-Oxotetradecanoyl-[acp] + NADPH + H+ (R04566, EC 1.1.1.100). Catalysed by 3-oxoacyl-[acyl-carrier protein] reductase: fabG.
23. (3R)-3-Hydroxytetradecanoyl-[acyl-carrier protein] <=> trans-Tetradec-2-enoyl-[acp]. (3R)-3-Hydroxytetradecanoyl-[acyl-carrier protein] <=> trans-Tetradec-2-enoyl-[acp] + H2O (R04568, EC 4.2.1.59). Catalysed by 3-hydroxyacyl-[acyl-carrier protein] dehydratase / trans-2-decenoyl-[acyl-carrier protein] isomerase: fabA; 3-hydroxyacyl-[acyl-carrier-protein] dehydratase: fabZ.
24. trans-Tetradec-2-enoyl-[acp] <=> Tetradecanoyl-[acp]. Tetradecanoyl-[acp] + NAD+ <=> trans-Tetradec-2-enoyl-[acp] + NADH + H+ (R04966, EC 1.3.1.9). Catalysed by enoyl-[acyl-carrier protein] reductase I: GN160_00145. Alternatively: Tetradecanoyl-[acp] + NADP+ <=> trans-Tetradec-2-enoyl-[acp] + NADPH + H+ (R04967, EC 1.3.1.10). Catalysed by enoyl-[acyl-carrier protein] reductase I: GN160_00145.
25. Tetradecanoyl-[acp] + Malonyl-[acyl-carrier protein] => 3-Oxohexadecanoyl-[acp]. Tetradecanoyl-[acp] + Malonyl-[acyl-carrier protein] <=> 3-Oxohexadecanoyl-[acp] + CO2 + Acyl-carrier protein (R04968, EC 2.3.1.41). Catalysed by 3-oxoacyl-[acyl-carrier-protein] synthase I: fabB.
26. 3-Oxohexadecanoyl-[acp] <=> (3R)-3-Hydroxypalmitoyl-[acyl-carrier protein]. (3R)-3-Hydroxypalmitoyl-[acyl-carrier protein] + NADP+ <=> 3-Oxohexadecanoyl-[acp] + NADPH + H+ (R04543, EC 1.1.1.100). Catalysed by 3-oxoacyl-[acyl-carrier protein] reductase: fabG.
27. (3R)-3-Hydroxypalmitoyl-[acyl-carrier protein] <=> trans-Hexadec-2-enoyl-[acp]. (3R)-3-Hydroxypalmitoyl-[acyl-carrier protein] <=> trans-Hexadec-2-enoyl-[acp] + H2O (R04544, EC 4.2.1.59). Catalysed by 3-hydroxyacyl-[acyl-carrier protein] dehydratase / trans-2-decenoyl-[acyl-carrier protein] isomerase: fabA; 3-hydroxyacyl-[acyl-carrier-protein] dehydratase: fabZ.
28. trans-Hexadec-2-enoyl-[acp] <=> Hexadecanoyl-[acp]. Hexadecanoyl-[acp] + NAD+ <=> trans-Hexadec-2-enoyl-[acp] + NADH + H+ (R04969, EC 1.3.1.9). Catalysed by enoyl-[acyl-carrier protein] reductase I: GN160_00145. Alternatively: Hexadecanoyl-[acp] + NADP+ <=> trans-Hexadec-2-enoyl-[acp] + NADPH + H+ (R04970, EC 1.3.1.10). Catalysed by enoyl-[acyl-carrier protein] reductase I: GN160_00145.

[Fatty acid biosynthesis, initiation (module M00082, complete in this genome)]
1. Acetyl-CoA <=> Malonyl-CoA. ATP + Acetyl-CoA + HCO3- <=> ADP + Orthophosphate + Malonyl-CoA (R00742, EC 6.4.1.2). Catalysed by acetyl-CoA carboxylase, biotin carboxylase subunit: accC (GN160_00755); acetyl-CoA carboxylase carboxyl transferase subunit alpha: accA (GN160_00795); acetyl-CoA carboxylase carboxyl transferase subunit beta: accD (GN160_03035); acetyl-CoA carboxylase biotin carboxyl carrier protein: GN160_00760.
2. Malonyl-CoA => Malonyl-[acyl-carrier protein]. Malonyl-CoA + Acyl-carrier protein <=> CoA + Malonyl-[acyl-carrier protein] (R01626, EC 2.3.1.39). Catalysed by [acyl-carrier-protein] S-malonyltransferase: fabD (GN160_00220).
3. From the substrate of step 1: Acetyl-CoA => Acetyl-[acyl-carrier protein]. Reaction R01624. No gene is listed for this step.
4. Acetyl-[acyl-carrier protein] + Malonyl-[acyl-carrier protein] => Acetoacetyl-[acp]. Reaction R04355 (fabB), as in step 1 of module M00083.
  Alternative to steps 3-4: Acetyl-CoA + Malonyl-[acyl-carrier protein] => Acetoacetyl-[acp]. Acetyl-CoA + Malonyl-[acyl-carrier protein] <=> Acetoacetyl-[acp] + CoA + CO2 (R10707, EC 2.3.1.180). Catalysed by 3-oxoacyl-[acyl-carrier-protein] synthase III: GN160_00215.

[Further reactions]
  Acyl-[acyl-carrier protein] + Malonyl-[acyl-carrier protein] => 3-Oxoacyl-[acyl-carrier protein]. Acyl-[acyl-carrier protein] + Malonyl-[acyl-carrier protein] <=> 3-Oxoacyl-[acyl-carrier protein] + CO2 + Acyl-carrier protein (R02768, EC 2.3.1.41). Catalysed by 3-oxoacyl-[acyl-carrier-protein] synthase I: fabB.
  3-Oxoacyl-[acyl-carrier protein] <=> (3R)-3-Hydroxyacyl-[acyl-carrier protein]. (3R)-3-Hydroxyacyl-[acyl-carrier protein] + NADP+ <=> 3-Oxoacyl-[acyl-carrier protein] + NADPH + H+ (R02767, EC 1.1.1.100). Catalysed by 3-oxoacyl-[acyl-carrier protein] reductase: fabG.
  (3R)-3-Hydroxyacyl-[acyl-carrier protein] <=> trans-2,3-Dehydroacyl-[acyl-carrier protein]. (3R)-3-Hydroxyacyl-[acyl-carrier protein] <=> trans-2,3-Dehydroacyl-[acyl-carrier protein] + H2O (R10208, EC 4.2.1.59). Catalysed by 3-hydroxyacyl-[acyl-carrier protein] dehydratase / trans-2-decenoyl-[acyl-carrier protein] isomerase: fabA; 3-hydroxyacyl-[acyl-carrier-protein] dehydratase: fabZ.
  trans-2,3-Dehydroacyl-[acyl-carrier protein] <=> Acyl-[acyl-carrier protein]. Acyl-[acyl-carrier protein] + NAD+ <=> trans-2,3-Dehydroacyl-[acyl-carrier protein] + NADH + H+ (R01403, EC 1.3.1.9). Catalysed by enoyl-[acyl-carrier protein] reductase I: GN160_00145.
  trans-2,3-Dehydroacyl-[acyl-carrier protein] <=> Acyl-[acyl-carrier protein]. Acyl-[acyl-carrier protein] + NADP+ <=> trans-2,3-Dehydroacyl-[acyl-carrier protein] + NADPH + H+ (R01404, EC 1.3.1.10). Catalysed by enoyl-[acyl-carrier protein] reductase I: GN160_00145.
  Hexadecanoyl-[acp] + Malonyl-[acyl-carrier protein] => 3-Oxostearoyl-[acp]. Hexadecanoyl-[acp] + Malonyl-[acyl-carrier protein] <=> 3-Oxostearoyl-[acp] + Acyl-carrier protein + CO2 (R07762, EC 2.3.1.41). Catalysed by 3-oxoacyl-[acyl-carrier-protein] synthase I: fabB.
  3-Oxostearoyl-[acp] <=> (3R)-3-Hydroxyoctadecanoyl-[acyl-carrier protein]. 3-Oxostearoyl-[acp] + NADPH + H+ <=> (3R)-3-Hydroxyoctadecanoyl-[acyl-carrier protein] + NADP+ (R07763, EC 1.1.1.100). Catalysed by 3-oxoacyl-[acyl-carrier protein] reductase: fabG.
  (3R)-3-Hydroxyoctadecanoyl-[acyl-carrier protein] <=> (2E)-Octadecenoyl-[acp]. (3R)-3-Hydroxyoctadecanoyl-[acyl-carrier protein] <=> (2E)-Octadecenoyl-[acp] + H2O (R07764, EC 2.3.1.-, 4.2.1.-). Catalysed by 3-hydroxyacyl-[acyl-carrier-protein] dehydratase: fabZ.
  (2E)-Octadecenoyl-[acp] <=> Octadecanoyl-[acyl-carrier protein]. (2E)-Octadecenoyl-[acp] + NADH + H+ <=> Octadecanoyl-[acyl-carrier protein] + NAD+ (R07765, EC 1.3.1.9). Catalysed by enoyl-[acyl-carrier protein] reductase I: GN160_00145.
  trans-Dec-2-enoyl-[acp] <=> cis-Dec-3-enoyl-[acp] (R07639, EC 5.3.3.14). Catalysed by 3-hydroxyacyl-[acyl-carrier protein] dehydratase / trans-2-decenoyl-[acyl-carrier protein] isomerase: fabA.

[Other genes on the map]
  acpP (GN160_00230): acyl carrier protein [K02078]

[Modules complete in this genome]
  Fatty acid biosynthesis, initiation (M00082)
  Fatty acid biosynthesis, elongation (M00083)
